Organism: Camellia sinensis
Source: TeaCyc enzyme list, placed on PMN pathways by enzyme name (computationally predicted pathway/genome database)

Reactions in order:
1. spermidine + NAD+ => (E)-(4-aminobutylidene)(3-aminopropyl)amine + NADH + H+
   enzyme: deoxyhypusine synthase, encoded by CSS0022162
2. (E)-(4-aminobutylidene)(3-aminopropyl)amine + a [deoxyhypusine synthase]-L-lysine => a [deoxyhypusine synthase]-N-(4-aminobutylidene)-lysine + propane-1,3-diamine
   enzyme: deoxyhypusine synthase, encoded by CSS0022162
3. a [deoxyhypusine synthase]-N-(4-aminobutylidene)-lysine + an [eIF5A-precursor]-lysine => an [eIF5A-precursor]-N-(4-aminobutylidene)-lysine + a [deoxyhypusine synthase]-L-lysine + H+
   enzyme: deoxyhypusine synthase, encoded by CSS0022162
4. an [eIF5A-precursor]-N-(4-aminobutylidene)-lysine + NADH + H+ => an [eIF5A-precursor]-deoxyhypusine + NAD+
   enzyme: deoxyhypusine synthase, encoded by CSS0022162
5. an [eIF5A-precursor]-deoxyhypusine + dioxygen + a reduced two electron carrier => an [eIF5A]-hypusine + H2O + an oxidized electron carrier (EC 1.14.99.29)
   no enzyme is linked to this step in the database

Genes (1): CSS0022162

The pathway described above is: hypusine biosynthesis

Identifier: PWY-5905
Pathway class: Modification of Amino Acid Within Proteins
Evidence in the reference record: computational

Summary (from the reference record of this pathway):
The eucaryotic translation initiation factor 5A (elF-5A) present in all eucaryotic cells undergo post translational modification to become activate, which then participates in the initiation of protein synthesis. The elF-5A modification involves the addition of a butylamine residue derived from spermidine to a highly conserved lysine in the elF-5A [PMID 11278418]. This results in the formation of an unusual amino acid called hypusine and yields the activated elF-5A. The biosynthesis of hypusine occurs exclusively in this protein by two enzymatic steps, the first being deoxyhypusine synthase and the second being deoxyhypusine hydroxylase [PMID 10542236]. The biosynthesis of hypusine involves two enzymatic steps, the first of these enzymes have been isolated and characterized from several plants and homologue's for the second have been identified in Arabidopsis and Oryza genome sequence, though their isolation has not been done yet. In tomato, the finding that there is an increase in the abundance of DHS mRNA as well as elf5A mRNA senescing flowers and fruits as well as environmentally stressed leaves indicates that this enzyme plays a role in programmed cell death [PMID 11278418]. The antisense suppression of deoxyhypusine synthase in tomato dealys fruit softening and alters growth and development [PMID 15951486]. The biosynthesis of hypusine is found in eukaryotes and the DHS and DOHH enzymes are highly conserved indicating that the fundamental cellular function of elF5A is maintained in mammalian cell proliferation. The strict substrate specificity for hypusine modification provides a window for drug targeting of the enzymes involved in biosynthesis particularly in aberrant cell proliferation [PMID 17476569].
